Photosynthesis > calvin cycle > ribulose-1,5-bisphosphat carboxylase/oxygenase (RuBisCo) activity > RuBisCo assembly > assembly factor (RAF2)
Zea mays, MapMan bin assignment (PLAZA 5.0)

Identifier: 1.2.1.2.6
Parent bin: Photosynthesis > calvin cycle > ribulose-1,5-bisphosphat carboxylase/oxygenase (RuBisCo) activity > RuBisCo assembly

Genes assigned to this bin (1):
- LOC100277322 (rubisco accumulation factor2)
